# Lipoic acid metabolism - Enterobacter huaxiensis
KEGG pathway ehu00785
Organism: Enterobacter huaxiensis (Prokaryotes > Bacteria > Enterobacteria > Enterobacter)
The steps and any description are KEGG's general ones. This genome's genes are matched to them by orthology.
Class: Metabolism > Metabolism of cofactors and vitamins

## Pyruvate oxidation, pyruvate => acetyl-CoA (module M00307, complete in this genome)
(1) Pyruvate + Thiamin diphosphate => 2-(alpha-Hydroxyethyl)thiamine diphosphate. Pyruvate + Thiamin diphosphate <=> 2-(alpha-Hydroxyethyl)thiamine diphosphate + CO2 (R00014, EC 1.2.4.1). Catalysed by pyruvate dehydrogenase E1 component: aceE (D5067_0019115).
(2) 2-(alpha-Hydroxyethyl)thiamine diphosphate + Enzyme N6-(lipoyl)lysine <=> [Dihydrolipoyllysine-residue acetyltransferase] S-acetyldihydrolipoyllysine + Thiamin diphosphate (R03270, EC 1.2.4.1). Catalysed by pyruvate dehydrogenase E1 component: aceE.
(3) [Dihydrolipoyllysine-residue acetyltransferase] S-acetyldihydrolipoyllysine => Acetyl-CoA + Enzyme N6-(dihydrolipoyl)lysine. Acetyl-CoA + Enzyme N6-(dihydrolipoyl)lysine <=> CoA + [Dihydrolipoyllysine-residue acetyltransferase] S-acetyldihydrolipoyllysine (R02569, EC 2.3.1.12). Catalysed by pyruvate dehydrogenase E2 component (dihydrolipoyllysine-residue acetyltransferase): aceF (D5067_0019110).
* Alternative to steps 1-3: Pyruvate => Acetyl-CoA. Pyruvate + CoA + NAD+ <=> Acetyl-CoA + CO2 + NADH + H+ (R00209, EC 1.2.1.104). Catalysed by pyruvate dehydrogenase E1 component: aceE; dihydrolipoyl dehydrogenase: lpdA (D5067_0019105); pyruvate dehydrogenase E2 component (dihydrolipoyllysine-residue acetyltransferase): aceF. Alternatively: 2 Reduced ferredoxin + Acetyl-CoA + CO2 + 2 H+ <=> 2 Oxidized ferredoxin + Pyruvate + CoA (R01196, EC 1.2.7.1). Catalysed by pyruvate-ferredoxin/flavodoxin oxidoreductase: nifJ (D5067_0010995). Alternatively: Pyruvate + CoA + Oxidized flavodoxin <=> Acetyl-CoA + CO2 + Reduced flavodoxin (R10866, EC 1.2.8.1). Catalysed by pyruvate-ferredoxin/flavodoxin oxidoreductase: nifJ.
(4) Enzyme N6-(dihydrolipoyl)lysine <=> Enzyme N6-(lipoyl)lysine. Enzyme N6-(dihydrolipoyl)lysine + NAD+ <=> Enzyme N6-(lipoyl)lysine + NADH + H+ (R07618, EC 1.8.1.4). Catalysed by dihydrolipoyl dehydrogenase: lpdA.

## Lipoic acid biosynthesis, plants and bacteria, octanoyl-ACP => dihydrolipoyl-E2/H (module M00881, complete in this genome)
(1) Octanoyl-[acp] => [Lipoyl-carrier protein E2]-N6-octanoyl-L-lysine. Octanoyl-[acp] + Lipoyl-carrier protein E2 <=> [Lipoyl-carrier protein E2]-N6-octanoyl-L-lysine + Acyl-carrier protein (R12427, EC 2.3.1.181). Catalysed by lipoyl(octanoyl) transferase: lipB (D5067_0016635).
(2) [Lipoyl-carrier protein E2]-N6-octanoyl-L-lysine => Enzyme N6-(dihydrolipoyl)lysine. [Lipoyl-carrier protein E2]-N6-octanoyl-L-lysine + [Fe-S] cluster scaffold protein carrying a [4Fe-4S]2+ cluster + 2 S-Adenosyl-L-methionine + 2 Reduced [2Fe-2S] ferredoxin + 8 H+ <=> Enzyme N6-(dihydrolipoyl)lysine + [Fe-S] cluster scaffold protein + 2 Hydrogen sulfide + 4 Fe2+ + 2 L-Methionine + 2 5'-Deoxyadenosine + 2 Oxidized [2Fe-2S] ferredoxin (R12423, EC 2.8.1.8). Catalysed by lipoyl synthase: lipA (D5067_0016645).
(3) From the substrate of step 1: Octanoyl-[acp] => [Glycine cleavage system H]-N6-octanoyl-L-lysine. Octanoyl-[acp] + Glycine cleavage system H <=> [Glycine cleavage system H]-N6-octanoyl-L-lysine + Acyl-carrier protein (R12428, EC 2.3.1.181). Catalysed by lipoyl(octanoyl) transferase: lipB.
(4) [Glycine cleavage system H]-N6-octanoyl-L-lysine => Dihydrolipoylprotein. [Glycine cleavage system H]-N6-octanoyl-L-lysine + [Fe-S] cluster scaffold protein carrying a [4Fe-4S]2+ cluster + 2 S-Adenosyl-L-methionine + 2 Reduced [2Fe-2S] ferredoxin + 8 H+ <=> Dihydrolipoylprotein + [Fe-S] cluster scaffold protein + 2 Hydrogen sulfide + 4 Fe2+ + 2 L-Methionine + 2 5'-Deoxyadenosine + 2 Oxidized [2Fe-2S] ferredoxin (R12424, EC 2.8.1.8). Catalysed by lipoyl synthase: lipA.

## Glycine cleavage system (module M00621, complete in this genome)
(1) Glycine + Lipoylprotein <=> [Protein]-S8-aminomethyldihydrolipoyllysine + CO2 (R03425, EC 1.4.4.2). Catalysed by glycine cleavage system P protein (glycine dehydrogenase): gcvP (D5067_0004195).
(2) [Protein]-S8-aminomethyldihydrolipoyllysine + Tetrahydrofolate <=> Dihydrolipoylprotein + 5,10-Methylenetetrahydrofolate + Ammonia (R04125, EC 2.1.2.10). Catalysed by glycine cleavage system T protein (aminomethyltransferase): gcvT (D5067_0004185).
(3) Dihydrolipoylprotein <=> Lipoylprotein. Dihydrolipoylprotein + NAD+ <=> Lipoylprotein + NADH + H+ (R03815, EC 1.8.1.4). Catalysed by dihydrolipoyl dehydrogenase: lpdA.
(4) From the substrate of step 2: Glycine + Tetrahydrofolate => Ammonia + 5,10-Methylenetetrahydrofolate. Glycine + Tetrahydrofolate + NAD+ <=> 5,10-Methylenetetrahydrofolate + Ammonia + CO2 + NADH + H+ (R01221, EC 1.4.1.27). Catalysed by glycine cleavage system P protein (glycine dehydrogenase): gcvP; dihydrolipoyl dehydrogenase: lpdA; glycine cleavage system T protein (aminomethyltransferase): gcvT; glycine cleavage system H protein: gcvH (D5067_0004190).

## Further reactions
* 2-Oxoglutarate + Thiamin diphosphate => 3-Carboxy-1-hydroxypropyl-ThPP. 2-Oxoglutarate + Thiamin diphosphate <=> 3-Carboxy-1-hydroxypropyl-ThPP + CO2 (R00621, EC 1.2.4.2). Catalysed by 2-oxoglutarate dehydrogenase E1 component: sucA (D5067_0016290).
* 3-Carboxy-1-hydroxypropyl-ThPP + Enzyme N6-(lipoyl)lysine <=> [Dihydrolipoyllysine-residue succinyltransferase] S-succinyldihydrolipoyllysine + Thiamin diphosphate (R03316, EC 1.2.4.2). Catalysed by 2-oxoglutarate dehydrogenase E1 component: sucA.
* [Dihydrolipoyllysine-residue succinyltransferase] S-glutaryldihydrolipoyllysine => Enzyme N6-(dihydrolipoyl)lysine + Glutaryl-CoA. Glutaryl-CoA + Enzyme N6-(dihydrolipoyl)lysine <=> CoA + [Dihydrolipoyllysine-residue succinyltransferase] S-glutaryldihydrolipoyllysine (R02571, EC 2.3.1.61). Catalysed by 2-oxoglutarate dehydrogenase E2 component (dihydrolipoamide succinyltransferase): odhB (D5067_0016285).
* [Dihydrolipoyllysine-residue succinyltransferase] S-succinyldihydrolipoyllysine => Succinyl-CoA + Enzyme N6-(dihydrolipoyl)lysine. Succinyl-CoA + Enzyme N6-(dihydrolipoyl)lysine <=> CoA + [Dihydrolipoyllysine-residue succinyltransferase] S-succinyldihydrolipoyllysine (R02570, EC 2.3.1.61). Catalysed by 2-oxoglutarate dehydrogenase E2 component (dihydrolipoamide succinyltransferase): odhB.
* (R)-Lipoate => Lipoyl-AMP. ATP + (R)-Lipoate <=> Diphosphate + Lipoyl-AMP (R07770, EC 6.3.1.20). Catalysed by lipoate---protein ligase: lplA (D5067_0019750).
* Octanoic acid => [Lipoyl-carrier protein E2]-N6-octanoyl-L-lysine. ATP + Octanoic acid + Lipoyl-carrier protein E2 <=> [Lipoyl-carrier protein E2]-N6-octanoyl-L-lysine + AMP + Diphosphate (R12429, EC 6.3.1.20). Catalysed by lipoate---protein ligase: lplA.
* (R)-Lipoate => Lipoylprotein. ATP + (R)-Lipoate + Glycine cleavage system H <=> Lipoylprotein + AMP + Diphosphate (R12433, EC 6.3.1.20). Catalysed by lipoate---protein ligase: lplA.
* Dihydrolipoate => Dihydrolipoyl-AMP. ATP + Dihydrolipoate <=> Dihydrolipoyl-AMP + Diphosphate (R12434). Catalysed by lipoate---protein ligase: lplA.
* (R)-Lipoate => Enzyme N6-(lipoyl)lysine. ATP + (R)-Lipoate + Lipoyl-carrier protein E2 <=> Enzyme N6-(lipoyl)lysine + AMP + Diphosphate (R12449, EC 6.3.1.20). Catalysed by lipoate---protein ligase: lplA.

## Modules complete in this genome
* Glycine cleavage system (M00621)
* Pyruvate oxidation, pyruvate => acetyl-CoA (M00307)
* Lipoic acid biosynthesis, plants and bacteria, octanoyl-ACP => dihydrolipoyl-E2/H (M00881)
